Organism: Methylocaldum marinum. Proteins placed by automatic annotation (unreviewed entries).

Sub-pathway: spermidine from putrescine
Step 1 of 1: spermidine synthase (EC 2.5.1.16). Genes: speE (sS8_2125, A0A250KR60)
  S-adenosyl 3-(methylsulfanyl)propylamine + putrescine = S-methyl-5'-thioadenosine + spermidine + H(+) [RHEA:12721]

Pathway: spermidine biosynthesis (amine and polyamine biosynthesis) in Methylocaldum marinum.
